AMP biosynthesis via salvage pathway in Salmonella enterica subsp. arizonae serovar 62:z4,z23:-

Class: Purine metabolism. Proteins placed by automatic annotation (unreviewed entries).

Sub-pathway: AMP from ADP
Step 1 of 1: adenylate kinase (EC 2.7.4.3). Genes: adk (SARI_02446, A9MLY5)
  AMP + ATP = 2 ADP [RHEA:12973]
